Receptor: LGR6
Organism: Pan troglodytes

Ligands in cell-cell communication lists:
- RSPO1: listed by ConnectomeDB2025; inferred from the human pair; PMID 21727895
- RSPO2: listed by ConnectomeDB2025; inferred from the human pair; PMID 21727895
- RSPO3: listed by ConnectomeDB2025; inferred from the human pair; PMID 21727895
- RSPO4: listed by ConnectomeDB2025; inferred from the human pair; PMID 21727895